Organism: Oribacterium parvum ACB1. Proteins placed by automatic annotation (unreviewed entries).

Sub-pathway: L-leucine from 3-methyl-2-oxobutanoate
Step 1 of 4: 2-isopropylmalate synthase (EC 2.3.3.13). Genes: leuA (HMPREF9625_00785, G9WN52)
  3-methyl-2-oxobutanoate + acetyl-CoA + H2O = (2S)-2-isopropylmalate + CoA + H(+) [RHEA:21524]
Step 2 of 4: 3-isopropylmalate dehydratase (EC 4.2.1.33). Genes: leuD (HMPREF9625_00495, G9WMB2), leuC (HMPREF9625_00496, G9WMB3)
  (2R,3S)-3-isopropylmalate = (2S)-2-isopropylmalate [RHEA:32287]
Step 3 of 4: 3-isopropylmalate dehydrogenase (EC 1.1.1.85). Genes: leuB (HMPREF9625_00135, G9WLC6)
  (2R,3S)-3-isopropylmalate + NAD(+) = 4-methyl-2-oxopentanoate + CO2 + NADH [RHEA:32271]
Step 4 of 4: branched-chain-amino-acid transaminase (EC 2.6.1.42). Genes: HMPREF9625_00037 (G9WJZ7)
  L-valine + 2-oxoglutarate = 3-methyl-2-oxobutanoate + L-glutamate [RHEA:24813]
  L-isoleucine + 2-oxoglutarate = (S)-3-methyl-2-oxopentanoate + L-glutamate [RHEA:24801]
  L-leucine + 2-oxoglutarate = 4-methyl-2-oxopentanoate + L-glutamate [RHEA:18321]

Pathway: L-leucine biosynthesis (amino-acid biosynthesis) in Oribacterium parvum ACB1.
